A KEGG organism pathway
Organism: Candidatus Thiothrix singaporensis (Prokaryotes > Bacteria > other Gammaproteobacteria > Thiothrix)
Projected from a reference pathway through KEGG orthologs, so not all of it need apply to this organism.

Reaction sequence 1:
1. Pyruvate + Thiamin diphosphate => 2-(alpha-Hydroxyethyl)thiamine diphosphate. Pyruvate + Thiamin diphosphate <=> 2-(alpha-Hydroxyethyl)thiamine diphosphate + CO2 (R00014, EC 1.2.4.1). Catalysed by pyruvate dehydrogenase E1 component: aceE (HZT40_18175), aceE (HZT40_07375).
2. 2-(alpha-Hydroxyethyl)thiamine diphosphate + Enzyme N6-(lipoyl)lysine <=> [Dihydrolipoyllysine-residue acetyltransferase] S-acetyldihydrolipoyllysine + Thiamin diphosphate (R03270, EC 1.2.4.1). Catalysed by pyruvate dehydrogenase E1 component: aceE.
3. [Dihydrolipoyllysine-residue acetyltransferase] S-acetyldihydrolipoyllysine <=> Acetyl-CoA + Enzyme N6-(dihydrolipoyl)lysine. Acetyl-CoA + Enzyme N6-(dihydrolipoyl)lysine <=> CoA + [Dihydrolipoyllysine-residue acetyltransferase] S-acetyldihydrolipoyllysine (R02569, EC 2.3.1.12). Catalysed by pyruvate dehydrogenase E2 component (dihydrolipoyllysine-residue acetyltransferase): HZT40_18170.
* Alternative to steps 1-3: Pyruvate => Acetyl-CoA. Pyruvate + CoA + NAD+ <=> Acetyl-CoA + CO2 + NADH + H+ (R00209, EC 1.2.1.104). Catalysed by pyruvate dehydrogenase E1 component: aceE; dihydrolipoyl dehydrogenase: lpdA (HZT40_18165), lpdA (HZT40_08380); pyruvate dehydrogenase E2 component (dihydrolipoyllysine-residue acetyltransferase): HZT40_18170. Alternatively: 2 Reduced ferredoxin + Acetyl-CoA + CO2 + 2 H+ <=> 2 Oxidized ferredoxin + Pyruvate + CoA (R01196, EC 1.2.7.1). Catalysed by pyruvate ferredoxin oxidoreductase alpha subunit: HZT40_18150; pyruvate-ferredoxin/flavodoxin oxidoreductase: HZT40_19140. Alternatively: Pyruvate + CoA + Oxidized flavodoxin <=> Acetyl-CoA + CO2 + Reduced flavodoxin (R10866, EC 1.2.8.1). Catalysed by pyruvate-ferredoxin/flavodoxin oxidoreductase: HZT40_19140.
4. Enzyme N6-(dihydrolipoyl)lysine <=> Enzyme N6-(lipoyl)lysine. Enzyme N6-(dihydrolipoyl)lysine + NAD+ <=> Enzyme N6-(lipoyl)lysine + NADH + H+ (R07618, EC 1.8.1.4). Catalysed by dihydrolipoyl dehydrogenase: lpdA.

Reaction sequence 2:
1. Acetyl-CoA <=> Acetyl phosphate. Acetyl-CoA + Orthophosphate <=> CoA + Acetyl phosphate (R00230, EC 2.3.1.8). Catalysed by phosphate acetyltransferase: HZT40_08325; phosphate acetyltransferase: pta (HZT40_04380).
2. Acetyl phosphate <=> Acetate. ATP + Acetate <=> ADP + Acetyl phosphate (R00315, EC 2.7.2.1). Catalysed by acetate kinase: HZT40_08330.

Reaction sequence 3:
1. (S)-Malate <=> Pyruvate + CO2. (S)-Malate + NADP+ <=> Pyruvate + CO2 + NADPH + H+ (R00216, EC 1.1.1.40). Catalysed by malate dehydrogenase (oxaloacetate-decarboxylating)(NADP+): HZT40_18855, HZT40_20210.
2. Pyruvate <=> Phosphoenolpyruvate. ATP + Pyruvate + Orthophosphate <=> AMP + Phosphoenolpyruvate + Diphosphate (R00206, EC 2.7.9.1). Catalysed by pyruvate, orthophosphate dikinase: HZT40_05620.

Further reactions:
* Phosphoenolpyruvate => Oxaloacetate. Orthophosphate + Oxaloacetate <=> H2O + Phosphoenolpyruvate + CO2 (R00345, EC 4.1.1.31). Catalysed by phosphoenolpyruvate carboxylase: ppc (HZT40_13410).
* Pyruvate <=> Phosphoenolpyruvate. ATP + Pyruvate + H2O <=> AMP + Phosphoenolpyruvate + Orthophosphate (R00199, EC 2.7.9.2). Catalysed by pyruvate, water dikinase: ppsA (HZT40_03760).
* Phosphoenolpyruvate => Pyruvate. ATP + Pyruvate <=> ADP + Phosphoenolpyruvate (R00200, EC 2.7.1.40). Catalysed by pyruvate kinase: pyk (HZT40_22205), pyk (HZT40_06980).
* Acetate <=> Acetyl adenylate. ATP + Acetate <=> Diphosphate + Acetyl adenylate (R00316, EC 6.2.1.1). Catalysed by acetyl-CoA synthetase: acs (HZT40_15980).
* Acetyl adenylate <=> Acetyl-CoA. Acetyl adenylate + CoA <=> AMP + Acetyl-CoA (R00236, EC 6.2.1.1). Catalysed by acetyl-CoA synthetase: acs.
* Acetyl-CoA => Acetoacetyl-CoA. 2 Acetyl-CoA <=> CoA + Acetoacetyl-CoA (R00238, EC 2.3.1.9). Catalysed by acetyl-CoA C-acetyltransferase: HZT40_02025, HZT40_06535.
* Acetyl-CoA => (R)-2-Hydroxybutane-1,2,4-tricarboxylate. Acetyl-CoA + H2O + 2-Oxoglutarate <=> (R)-2-Hydroxybutane-1,2,4-tricarboxylate + CoA (R00271, EC 2.3.3.14). Catalysed by homocitrate synthase NifV: nifV (HZT40_02960).
* Acetyl-CoA => (S)-Malate. (S)-Malate + CoA <=> Acetyl-CoA + H2O + Glyoxylate (R00472, EC 2.3.3.9). Catalysed by malate synthase: HZT40_17475.
* Pyruvate => Oxaloacetate. ATP + Pyruvate + HCO3- <=> ADP + Orthophosphate + Oxaloacetate (R00344, EC 6.4.1.1). Catalysed by pyruvate carboxylase: HZT40_06605.
* Acetyl-CoA => Malonyl-CoA. ATP + Acetyl-CoA + HCO3- <=> ADP + Orthophosphate + Malonyl-CoA (R00742, EC 6.4.1.2). Catalysed by acetyl-CoA carboxylase, biotin carboxylase subunit: accC (HZT40_05305); acetyl-CoA carboxylase carboxyl transferase subunit alpha: HZT40_04850; acetyl-CoA carboxylase carboxyl transferase subunit beta: HZT40_01090.
* Acetyl-CoA => alpha-Isopropylmalate. alpha-Isopropylmalate + CoA <=> Acetyl-CoA + 3-Methyl-2-oxobutanoic acid + H2O (R01213, EC 2.3.3.13). Catalysed by 2-isopropylmalate synthase: leuA (HZT40_21035).
* (R)-Lactate => Pyruvate. (R)-Lactate + Acceptor <=> Pyruvate + Reduced acceptor (R00297, EC 1.1.99.6). Catalysed by D-lactate dehydrogenase: HZT40_18180.
* Oxaloacetate <=> Phosphoenolpyruvate. ATP + Oxaloacetate <=> ADP + Phosphoenolpyruvate + CO2 (R00341, EC 4.1.1.49). Catalysed by phosphoenolpyruvate carboxykinase (ATP): pckA (HZT40_07175).
* Phosphoenolpyruvate => Pyruvate. Nucleoside triphosphate + Pyruvate <=> NDP + Phosphoenolpyruvate (R02320, EC 2.7.1.40). Catalysed by pyruvate kinase: pyk.
* Oxaloacetate <=> Phosphoenolpyruvate. Diphosphate + Oxaloacetate <=> Orthophosphate + Phosphoenolpyruvate + CO2 (R00346, EC 4.1.1.38). Catalysed by phosphoenolpyruvate carboxykinase (diphosphate): HZT40_18115.
* (S)-Malate <=> Fumarate. (S)-Malate <=> Fumarate + H2O (R01082, EC 4.2.1.2). Catalysed by fumarate hydratase, class I: HZT40_05570; fumarate hydratase, class II: HZT40_08885.
* (S)-Malate <=> Oxaloacetate. (S)-Malate + FAD <=> Oxaloacetate + FADH2 (R01257, EC 1.1.5.4). Catalysed by malate dehydrogenase (quinone): mqo (HZT40_13885).
* Acetaldehyde <=> Acetyl-CoA. Acetaldehyde + CoA + NAD+ <=> Acetyl-CoA + NADH + H+ (R00228, EC 1.2.1.10). Catalysed by acetaldehyde/propanal dehydrogenase: HZT40_10610.
* Acetaldehyde <=> Acetate. Acetaldehyde + NADP+ + H2O <=> Acetate + NADPH + H+ (R00711, EC 1.2.1.-). Catalysed by aldehyde dehydrogenase: HZT40_21965.
* Ethanol <=> Acetaldehyde. Ethanol + NAD+ <=> Acetaldehyde + NADH + H+ (R00754, EC 1.1.1.1). Catalysed by S-(hydroxymethyl)glutathione dehydrogenase / alcohol dehydrogenase: HZT40_06350.
* (R)-S-Lactoylglutathione => (R)-Lactate. (R)-S-Lactoylglutathione + H2O <=> Glutathione + (R)-Lactate (R01736, EC 3.1.2.6). Catalysed by hydroxyacylglutathione hydrolase: gloB (HZT40_16130), HZT40_19120.
* (R)-S-Lactoylglutathione <=> Methylglyoxal. (R)-S-Lactoylglutathione <=> Glutathione + Methylglyoxal (R02530, EC 4.4.1.5). Catalysed by lactoylglutathione lyase: gloA (HZT40_20820).
* Ethanol <=> Acetaldehyde. Ethanol + 2 Ferricytochrome c <=> 2 Ferrocytochrome c + Acetaldehyde + 2 H+ (R05198, EC 1.1.2.8). Catalysed by alcohol dehydrogenase (cytochrome c): HZT40_22070.

Compounds on the reference map, across all species:
Pyruvate; Acetyl-CoA; Acetate; Oxaloacetate; Succinate; Formate; Thiamin diphosphate; Phosphoenolpyruvate; Malonyl-CoA; Acetaldehyde; Fumarate; (S)-Malate; (S)-Lactate; Acetyl phosphate; (R)-Lactate; Acetoacetyl-CoA; (S)-Lactaldehyde; Ethanol; Methylglyoxal; (R)-Lactaldehyde; (R)-2-Hydroxybutane-1,2,4-tricarboxylate; (R)-2-Ethylmalate; alpha-Isopropylmalate; Acetylenedicarboxylate; (R)-S-Lactoylglutathione; 2-Hydroxyethylenedicarboxylate; 2-(alpha-Hydroxyethyl)thiamine diphosphate; Acetyl adenylate; 2-Propylmalate; Enzyme N6-(lipoyl)lysine; Enzyme N6-(dihydrolipoyl)lysine; [Dihydrolipoyllysine-residue acetyltransferase] S-acetyldihydrolipoyllysine

The pathway described above: Pyruvate metabolism - Candidatus Thiothrix singaporensis
KEGG pathway this00620
Class: Metabolism > Carbohydrate metabolism

Modules complete in this genome:
* Phosphate acetyltransferase-acetate kinase pathway, acetyl-CoA => acetate (M00579)
* Pyruvate oxidation, pyruvate => acetyl-CoA (M00307)
* CAM (Crassulacean acid metabolism), light (M00169)

Related pathways:
* Glycolysis / Gluconeogenesis; Citrate cycle (TCA cycle); Fatty acid biosynthesis; Alanine, aspartate and glutamate metabolism; Glycine, serine and threonine metabolism; Valine, leucine and isoleucine biosynthesis; Lysine biosynthesis; Glyoxylate and dicarboxylate metabolism; Propanoate metabolism; Butanoate metabolism; Nicotinate and nicotinamide metabolism
